Lipid IV(A) biosynthesis in Aeromonas diversa CDC 2478-85

Class: Glycolipid biosynthesis. Proteins placed by automatic annotation (unreviewed entries).

Sub-pathway: lipid IV(A) from (3R)-3-hydroxytetradecanoyl-[acyl-carrier-protein] and UDP-N-acetyl-alpha-D-glucosamine
Step 1 of 6: acyl-[acyl-carrier-protein]--UDP-N-acetylglucosamine O-acyltransferase (EC 2.3.1.129). Genes: lpxA (G114_07640, N9VBA4)
  a (3R)-hydroxyacyl-[ACP] + UDP-N-acetyl-alpha-D-glucosamine = a UDP-3-O-[(3R)-3-hydroxyacyl]-N-acetyl-alpha-D-glucosamine + holo-[ACP] [RHEA:67812]
Step 2 of 6: UDP-3-O-acyl-N-acetylglucosamine deacetylase (EC 3.5.1.108). Genes: lpxC (G114_05785, N9VMU5)
  a UDP-3-O-[(3R)-3-hydroxyacyl]-N-acetyl-alpha-D-glucosamine + H2O = a UDP-3-O-[(3R)-3-hydroxyacyl]-alpha-D-glucosamine + acetate [RHEA:67816]
Step 4 of 6: UDP-2,3-diacylglucosamine diphosphatase (EC 3.6.1.54). Genes: lpxH (G114_10850, N9VKL1)
  UDP-2-N,3-O-bis[(3R)-3-hydroxytetradecanoyl]-alpha-D-glucosamine + H2O = 2-N,3-O-bis[(3R)-3-hydroxytetradecanoyl]-alpha-D-glucosaminyl 1-phosphate + UMP + 2 H(+) [RHEA:25213]
Step 6 of 6: tetraacyldisaccharide 4'-kinase (EC 2.7.1.130). Genes: lpxK (G114_11605, N9U059)
  a lipid A disaccharide + ATP = a lipid IVA + ADP + H(+) [RHEA:67840]
